Organism: Levilactobacillus paucivorans. Proteins placed by automatic annotation (unreviewed entries).

Member: acyl phosphate:glycerol-3-phosphate acyltransferase (EC 2.3.1.275). Genes: plsY (IV54_GL001955, A0A0R2LQH6)
  an acyl phosphate + sn-glycerol 3-phosphate = a 1-acyl-sn-glycero-3-phosphate + phosphate [RHEA:34075]
Member: phosphate acyltransferase (EC 2.3.1.274). Genes: plsX (IV54_GL000965, A0A0R2LG56)
  a fatty acyl-[ACP] + phosphate = an acyl phosphate + holo-[ACP] [RHEA:42292]

Pathway: phospholipid metabolism (lipid metabolism) in Levilactobacillus paucivorans.
